# Phytohormone action > strigolactone > perception and signal transduction

Organism: Sorghum bicolor
Source: MapMan bin assignment (PLAZA 5.0)

Phytohormone action > strigolactone > perception and signal transduction > receptor protein (D14) (1):
- LOC8054230 (strigolactone esterase D14)

Phytohormone action > strigolactone > perception and signal transduction > signal transducer (MAX2) (1):
- LOC8069167 (F-box/LRR-repeat MAX2 homolog)

Phytohormone action > strigolactone > perception and signal transduction > signal modulator (SMXL) (6):
- LOC8058572 (protein SMAX1-LIKE 3)
- LOC8061023 (protein SMAX1-LIKE 3)
- LOC8067572 (protein DWARF 53)
- LOC8072902 (protein DWARF 53)
- LOC8073005 (protein SMAX1-LIKE 3)
- LOC8082721 (protein SMAX1-like)

Phytohormone action > strigolactone > perception and signal transduction > signal transducer (KUF1) (1):
LOC8064978

Identifier: 11.9.2
Parent bin: Phytohormone action > strigolactone
Child terms with annotated genes: Phytohormone action > strigolactone > perception and signal transduction > receptor protein (D14) (1); Phytohormone action > strigolactone > perception and signal transduction > signal transducer (MAX2) (1); Phytohormone action > strigolactone > perception and signal transduction > signal modulator (SMXL) (6); Phytohormone action > strigolactone > perception and signal transduction > signal transducer (KUF1) (1)
